# Phytohormone action > cytokinin > perception and signal transduction > B-type ARR response activator

Organism: Spirodela polyrhiza
Source: MapMan bin assignment (MapMan store resource 545)

Genes assigned to this bin (4):
spipo15g0038100, spipo28g0010800, spipo2g0020700, spipo4g0037700

Identifier: 11.4.2.4
Parent bin: Phytohormone action > cytokinin > perception and signal transduction
